Pathway: Purine metabolism - Beggiatoa leptomitoformis
KEGG pathway blep00230
Organism: Beggiatoa leptomitoformis (Prokaryotes > Bacteria > other Gammaproteobacteria > Beggiatoa)
Derived from the reference map by orthology, which does not show that the pathway is active here.
Class: Metabolism > Nucleotide metabolism

De novo purine biosynthesis, PRPP + glutamine => IMP (module M00048, complete in this genome):
1) 5-Phospho-alpha-D-ribose 1-diphosphate + L-Glutamine => 5-Phosphoribosylamine. 5-Phosphoribosylamine + Diphosphate + L-Glutamate <=> L-Glutamine + 5-Phospho-alpha-D-ribose 1-diphosphate + H2O (R01072, EC 2.4.2.14). Catalysed by amidophosphoribosyltransferase: purF (AL038_11180).
2) 5-Phosphoribosylamine => 5'-Phosphoribosylglycinamide. ATP + 5-Phosphoribosylamine + Glycine <=> ADP + Orthophosphate + 5'-Phosphoribosylglycinamide (R04144, EC 6.3.4.13). Catalysed by phosphoribosylamine---glycine ligase: purD (AL038_05885).
3) 5'-Phosphoribosylglycinamide => 5'-Phosphoribosyl-N-formylglycinamide. 10-Formyltetrahydrofolate + 5'-Phosphoribosylglycinamide <=> Tetrahydrofolate + 5'-Phosphoribosyl-N-formylglycinamide (R04325, EC 2.1.2.2). Catalysed by phosphoribosylglycinamide formyltransferase 1: purN (AL038_08155). Alternatively: Formate + ATP + 5'-Phosphoribosylglycinamide <=> ADP + Orthophosphate + 5'-Phosphoribosyl-N-formylglycinamide (R06974, EC 6.3.1.21). Catalysed by phosphoribosylglycinamide formyltransferase 2: purT (AL038_06170).
4) 5'-Phosphoribosyl-N-formylglycinamide => 2-(Formamido)-N1-(5'-phosphoribosyl)acetamidine. ATP + 5'-Phosphoribosyl-N-formylglycinamide + L-Glutamine + H2O <=> ADP + Orthophosphate + 2-(Formamido)-N1-(5'-phosphoribosyl)acetamidine + L-Glutamate (R04463, EC 6.3.5.3). Catalysed by phosphoribosylformylglycinamidine synthase: purL (AL038_11745).
5) 2-(Formamido)-N1-(5'-phosphoribosyl)acetamidine => Aminoimidazole ribotide. ATP + 2-(Formamido)-N1-(5'-phosphoribosyl)acetamidine <=> ADP + Orthophosphate + Aminoimidazole ribotide (R04208, EC 6.3.3.1). Catalysed by phosphoribosylformylglycinamidine cyclo-ligase: purM (AL038_08150).
6) Aminoimidazole ribotide => 5-Carboxyamino-1-(5-phospho-D-ribosyl)imidazole. ATP + Aminoimidazole ribotide + HCO3- <=> ADP + Orthophosphate + 5-Carboxyamino-1-(5-phospho-D-ribosyl)imidazole (R07404, EC 6.3.4.18). Catalysed by 5-(carboxyamino)imidazole ribonucleotide synthase: AL038_00645.
7) 5-Carboxyamino-1-(5-phospho-D-ribosyl)imidazole <=> 1-(5-Phospho-D-ribosyl)-5-amino-4-imidazolecarboxylate (R07405, EC 5.4.99.18). Catalysed by 5-(carboxyamino)imidazole ribonucleotide mutase: purE (AL038_00640).
8) 1-(5-Phospho-D-ribosyl)-5-amino-4-imidazolecarboxylate <=> 1-(5'-Phosphoribosyl)-5-amino-4-(N-succinocarboxamide)-imidazole. ATP + 1-(5-Phospho-D-ribosyl)-5-amino-4-imidazolecarboxylate + L-Aspartate <=> ADP + Orthophosphate + 1-(5'-Phosphoribosyl)-5-amino-4-(N-succinocarboxamide)-imidazole (R04591, EC 6.3.2.6). Catalysed by phosphoribosylaminoimidazole-succinocarboxamide synthase: AL038_00510.
9) 1-(5'-Phosphoribosyl)-5-amino-4-(N-succinocarboxamide)-imidazole <=> 1-(5'-Phosphoribosyl)-5-amino-4-imidazolecarboxamide. 1-(5'-Phosphoribosyl)-5-amino-4-(N-succinocarboxamide)-imidazole <=> Fumarate + 1-(5'-Phosphoribosyl)-5-amino-4-imidazolecarboxamide (R04559, EC 4.3.2.2). Catalysed by adenylosuccinate lyase: purB (AL038_08890).
10) 1-(5'-Phosphoribosyl)-5-amino-4-imidazolecarboxamide => 1-(5'-Phosphoribosyl)-5-formamido-4-imidazolecarboxamide. 10-Formyltetrahydrofolate + 1-(5'-Phosphoribosyl)-5-amino-4-imidazolecarboxamide <=> Tetrahydrofolate + 1-(5'-Phosphoribosyl)-5-formamido-4-imidazolecarboxamide (R04560, EC 2.1.2.3). Catalysed by phosphoribosylaminoimidazolecarboxamide formyltransferase / IMP cyclohydrolase: purH (AL038_05890).
11) 1-(5'-Phosphoribosyl)-5-formamido-4-imidazolecarboxamide <=> IMP. IMP + H2O <=> 1-(5'-Phosphoribosyl)-5-formamido-4-imidazolecarboxamide (R01127, EC 3.5.4.10). Catalysed by phosphoribosylaminoimidazolecarboxamide formyltransferase / IMP cyclohydrolase: purH.

Guanine ribonucleotide biosynthesis, IMP => GDP,GTP (module M00050, complete in this genome):
1) IMP => Xanthosine 5'-phosphate. IMP + NAD+ + H2O <=> Xanthosine 5'-phosphate + NADH + H+ (R01130, EC 1.1.1.205). Catalysed by IMP dehydrogenase: guaB (AL038_08625).
2) Xanthosine 5'-phosphate => GMP. ATP + Xanthosine 5'-phosphate + Ammonia <=> AMP + Diphosphate + GMP (R01230, EC 6.3.5.2). Catalysed by GMP synthase (glutamine-hydrolysing): guaA (AL038_00345), AL038_13520. Alternatively: ATP + Xanthosine 5'-phosphate + L-Glutamine + H2O <=> AMP + Diphosphate + GMP + L-Glutamate (R01231, EC 6.3.5.2). Catalysed by GMP synthase (glutamine-hydrolysing): guaA, AL038_13520.
3) GMP <=> GDP. ATP + GMP <=> ADP + GDP (R00332, EC 2.7.4.8). Catalysed by guanylate kinase: AL038_15945.
4) GDP <=> GTP. ATP + GDP <=> ADP + GTP (R00330, EC 2.7.4.6). Catalysed by nucleoside-diphosphate kinase: AL038_08095.

Adenine ribonucleotide biosynthesis, IMP => ADP,ATP (module M00049, complete in this genome):
1) IMP => N6-(1,2-Dicarboxyethyl)-AMP. GTP + IMP + L-Aspartate <=> GDP + Orthophosphate + N6-(1,2-Dicarboxyethyl)-AMP (R01135, EC 6.3.4.4). Catalysed by adenylosuccinate synthase: AL038_08185.
2) N6-(1,2-Dicarboxyethyl)-AMP => AMP. N6-(1,2-Dicarboxyethyl)-AMP <=> Fumarate + AMP (R01083, EC 4.3.2.2). Catalysed by adenylosuccinate lyase: purB.
3) AMP <=> ADP. ATP + AMP <=> 2 ADP (R00127, EC 2.7.4.3). Catalysed by adenylate kinase: AL038_06345.
4) ADP <=> ATP. ATP + NDP <=> ADP + Nucleoside triphosphate (R00331, EC 2.7.4.6). Catalysed by nucleoside-diphosphate kinase: AL038_08095.

Deoxyribonucleotide biosynthesis, ADP/GDP/CDP/UDP => dATP/dGTP/dCTP/dUTP (module M00053, complete in this genome):
1) ADP => dADP. dADP + Thioredoxin disulfide + H2O <=> Thioredoxin + ADP (R02017, EC 1.17.4.1). Catalysed by ribonucleoside-diphosphate reductase alpha chain: AL038_04590; ribonucleoside-diphosphate reductase beta chain: AL038_05070.
2) dADP <=> dATP. ATP + dADP <=> ADP + dATP (R01137, EC 2.7.4.6). Catalysed by nucleoside-diphosphate kinase: AL038_08095.
3) New starting compound: GDP => dGDP. dGDP + Thioredoxin disulfide + H2O <=> GDP + Thioredoxin (R02019, EC 1.17.4.1). Catalysed by ribonucleoside-diphosphate reductase alpha chain: AL038_04590; ribonucleoside-diphosphate reductase beta chain: AL038_05070.
4) dGDP <=> dGTP. ATP + dGDP <=> ADP + dGTP (R01857, EC 2.7.4.6). Catalysed by nucleoside-diphosphate kinase: AL038_08095.
5) New starting compound: CDP => dCDP. dCDP + Thioredoxin disulfide + H2O <=> Thioredoxin + CDP (R02024, EC 1.17.4.1). Catalysed by ribonucleoside-diphosphate reductase alpha chain: AL038_04590; ribonucleoside-diphosphate reductase beta chain: AL038_05070.
6) dCDP => dCTP. ATP + dCDP <=> ADP + dCTP (R02326, EC 2.7.4.6). Catalysed by nucleoside-diphosphate kinase: AL038_08095.
7) New starting compound: UDP => dUDP. dUDP + Thioredoxin disulfide + H2O <=> Thioredoxin + UDP (R02018, EC 1.17.4.1). Catalysed by ribonucleoside-diphosphate reductase alpha chain: AL038_04590; ribonucleoside-diphosphate reductase beta chain: AL038_05070.
8) dUDP => dUTP. ATP + dUDP <=> ADP + dUTP (R02331, EC 2.7.4.6). Catalysed by nucleoside-diphosphate kinase: AL038_08095.

Adenine ribonucleotide degradation, AMP => Urate (module M00958, partly present):
1) AMP => IMP. Reaction R00181. No gene is listed for this step.
2) IMP => Inosine. IMP + H2O <=> Inosine + Orthophosphate (R01126, EC 3.1.3.5). Catalysed by 5'/3'-nucleotidase: surE (AL038_15675).
3) From the substrate of step 1: AMP => Adenosine. AMP + H2O <=> Adenosine + Orthophosphate (R00183, EC 3.1.3.5). Catalysed by 5'/3'-nucleotidase: surE.
4) Adenosine => Inosine. Adenosine + H2O <=> Inosine + Ammonia (R01560, EC 3.5.4.4). Catalysed by purine-nucleoside/S-methyl-5'-thioadenosine phosphorylase / adenosine deaminase: pgeF (AL038_08665).
5) Inosine <=> Hypoxanthine. Inosine + Orthophosphate <=> Hypoxanthine + alpha-D-Ribose 1-phosphate (R01863, EC 2.4.2.1). Catalysed by purine-nucleoside/S-methyl-5'-thioadenosine phosphorylase / adenosine deaminase: pgeF.
6) Hypoxanthine => Xanthine. Reaction R01768 or R01769. No gene is listed for this step.
7) Xanthine => Urate. Reaction R02103 or R02107. No gene is listed for this step.

Guanine ribonucleotide degradation, GMP => Urate (module M00959, partly present):
1) GMP => Guanosine. GMP + H2O <=> Guanosine + Orthophosphate (R01227, EC 3.1.3.5). Catalysed by 5'/3'-nucleotidase: surE.
2) Guanosine <=> Guanine. Guanosine + Orthophosphate <=> Guanine + alpha-D-Ribose 1-phosphate (R02147, EC 2.4.2.1). Catalysed by purine-nucleoside/S-methyl-5'-thioadenosine phosphorylase / adenosine deaminase: pgeF.
3) Guanine => Xanthine. Reaction R01676. No gene is listed for this step.
4) Xanthine => Urate. Reaction R02103 or R02107. No gene is listed for this step.

Further reactions:
- D-Ribose 5-phosphate => 5-Phospho-alpha-D-ribose 1-diphosphate. ATP + D-Ribose 5-phosphate <=> AMP + 5-Phospho-alpha-D-ribose 1-diphosphate (R01049, EC 2.7.6.1). Catalysed by ribose-phosphate pyrophosphokinase: AL038_13770.
- Hypoxanthine => IMP. IMP + Diphosphate <=> Hypoxanthine + 5-Phospho-alpha-D-ribose 1-diphosphate (R01132, EC 2.4.2.8). Catalysed by hypoxanthine phosphoribosyltransferase: AL038_16665.
- dAMP <=> dADP. ATP + dAMP <=> ADP + dADP (R01547, EC 2.7.4.3). Catalysed by adenylate kinase: AL038_06345.
- dAMP <=> Deoxyadenosine. dAMP + H2O <=> Deoxyadenosine + Orthophosphate (R02088, EC 3.1.3.5). Catalysed by 5'/3'-nucleotidase: surE.
- Adenosine <=> AMP. ATP + Adenosine <=> ADP + AMP (R00185, EC 2.7.1.20). Catalysed by adenosine kinase: AL038_06100, AL038_06105.
- Adenosine <=> Adenine. Adenosine + Orthophosphate <=> Adenine + alpha-D-Ribose 1-phosphate (R01561, EC 2.4.2.1). Catalysed by purine-nucleoside/S-methyl-5'-thioadenosine phosphorylase / adenosine deaminase: pgeF.
- Xanthine => Xanthosine 5'-phosphate. Xanthosine 5'-phosphate + Diphosphate <=> Xanthine + 5-Phospho-alpha-D-ribose 1-diphosphate (R02142, EC 2.4.2.8). Catalysed by hypoxanthine phosphoribosyltransferase: AL038_16665.
- Xanthosine 5'-phosphate => Xanthosine. Xanthosine 5'-phosphate + H2O <=> Xanthosine + Orthophosphate (R02719, EC 3.1.3.5). Catalysed by 5'/3'-nucleotidase: surE.
- Urea => HCO3- + Ammonia. Urea + 2 H2O <=> HCO3- + 2 Ammonia (R13420, EC 3.5.1.5). Catalysed by urease subunit alpha: ureC (AL038_12985); urease subunit beta: AL038_12990; urease subunit gamma: ureA (AL038_16805).
- P1,P4-Bis(5'-adenosyl)tetraphosphate => ADP. P1,P4-Bis(5'-adenosyl)tetraphosphate + H2O <=> 2 ADP (R00125, EC 3.6.1.41). Catalysed by bis(5'-nucleosyl)-tetraphosphatase (symmetrical): AL038_15610.
- ATP => 3',5'-Cyclic AMP. ATP <=> 3',5'-Cyclic AMP + Diphosphate (R00089, EC 4.6.1.1). Catalysed by adenylate cyclase: AL038_15835, AL038_16015, AL038_17790.
- 3',5'-Cyclic AMP => AMP. 3',5'-Cyclic AMP + H2O <=> AMP (R00191, EC 3.1.4.53). Catalysed by 3',5'-cyclic-AMP phosphodiesterase: AL038_07120.
- Guanine => GMP. GMP + Diphosphate <=> Guanine + 5-Phospho-alpha-D-ribose 1-diphosphate (R01229, EC 2.4.2.8). Catalysed by hypoxanthine phosphoribosyltransferase: AL038_16665.
- dGTP => dGMP. dGTP + H2O <=> dGMP + Diphosphate (R01855, EC 3.6.1.-). Catalysed by XTP/dITP diphosphohydrolase: rdgB (AL038_13130).
- dGMP <=> Deoxyguanosine. dGMP + H2O <=> Deoxyguanosine + Orthophosphate (R01968, EC 3.1.3.5). Catalysed by 5'/3'-nucleotidase: surE.
- dGMP <=> dGDP. ATP + dGMP <=> ADP + dGDP (R02090, EC 2.7.4.8). Catalysed by guanylate kinase: AL038_15945.
- N6-Succino-2-amino-2'-deoxyadenylate => dZMP. N6-Succino-2-amino-2'-deoxyadenylate <=> dZMP + Fumarate (R12851, EC 4.3.2.2). Catalysed by adenylosuccinate lyase: purB.
- dZMP => dZDP. dZMP + ATP <=> dZDP + ADP (R12852, EC 2.7.4.8). Catalysed by guanylate kinase: AL038_15945.
- dZDP => dZTP. dZDP + ATP <=> dZTP + ADP (R12853, EC 2.7.4.6). Catalysed by nucleoside-diphosphate kinase: AL038_08095.
- dGTP => Deoxyguanosine. dGTP + H2O <=> Deoxyguanosine + Triphosphate (R01856, EC 3.1.5.1). Catalysed by dGTPase: AL038_17400.
- GTP => Guanosine 3'-diphosphate 5'-triphosphate. ATP + GTP <=> AMP + Guanosine 3'-diphosphate 5'-triphosphate (R00429, EC 2.7.6.5). Catalysed by GTP pyrophosphokinase: AL038_11295; GTP diphosphokinase / guanosine-3',5'-bis(diphosphate) 3'-diphosphatase: AL038_03820, AL038_17205.
- Guanosine 3'-diphosphate 5'-triphosphate <=> Guanosine 3',5'-bis(diphosphate). Guanosine 3'-diphosphate 5'-triphosphate + H2O <=> Guanosine 3',5'-bis(diphosphate) + Orthophosphate (R03409, EC 3.6.1.11, 3.6.1.40). Catalysed by exopolyphosphatase / guanosine-5'-triphosphate,3'-diphosphate pyrophosphatase: ppx (AL038_06620).
- Guanosine 3',5'-bis(diphosphate) <=> GDP. Guanosine 3',5'-bis(diphosphate) + H2O <=> GDP + Diphosphate (R00336, EC 3.1.7.2). Catalysed by GTP diphosphokinase / guanosine-3',5'-bis(diphosphate) 3'-diphosphatase: AL038_03820, AL038_17205.
- GTP => 3',5'-Cyclic GMP. GTP <=> 3',5'-Cyclic GMP + Diphosphate (R00434, EC 4.6.1.1). Catalysed by adenylate cyclase: AL038_15835, AL038_16015, AL038_17790.
- IDP <=> ITP. ATP + IDP <=> ADP + ITP (R00722, EC 2.7.4.6). Catalysed by nucleoside-diphosphate kinase: AL038_08095.
- ITP => IMP. ITP + H2O <=> IMP + Diphosphate (R00720, EC 3.6.1.66). Catalysed by XTP/dITP diphosphohydrolase: rdgB.
- ADP-ribose => D-Ribose 5-phosphate. ADP-ribose + H2O <=> AMP + D-Ribose 5-phosphate (R01054, EC 3.6.1.13, 3.6.1.-). Catalysed by ADP-ribose diphosphatase: AL038_08250.
- alpha-D-Ribose 1-phosphate <=> D-Ribose 5-phosphate (R01057, EC 5.4.2.2). Catalysed by phosphoglucomutase: AL038_09905; phosphomannomutase / phosphoglucomutase: AL038_13675.
- XTP => Xanthosine 5'-phosphate. XTP + H2O <=> Xanthosine 5'-phosphate + Diphosphate (R02720, EC 3.6.1.66). Catalysed by XTP/dITP diphosphohydrolase: rdgB.
- dIDP <=> dITP. ATP + dIDP <=> ADP + dITP (R03530, EC 2.7.4.6). Catalysed by nucleoside-diphosphate kinase: AL038_08095.
- dITP => 2'-Deoxyinosine 5'-phosphate. dITP + H2O <=> 2'-Deoxyinosine 5'-phosphate + Diphosphate (R03531, EC 3.6.1.66). Catalysed by XTP/dITP diphosphohydrolase: rdgB.
- 3'-AMP => Adenosine. 3'-AMP + H2O <=> Adenosine + Orthophosphate (R01562, EC 3.1.3.6). Catalysed by 5'/3'-nucleotidase: surE.
- Guanosine 3'-phosphate => Guanosine. Guanosine 3'-phosphate + H2O <=> Guanosine + Orthophosphate (R02148, EC 3.1.3.6). Catalysed by 5'/3'-nucleotidase: surE.
- Sulfate => Adenylyl sulfate. ATP + Sulfate <=> Diphosphate + Adenylyl sulfate (R00529, EC 2.7.7.4). Catalysed by sulfate adenylyltransferase subunit 1: cysN (AL038_16730); sulfate adenylyltransferase subunit 2: cysD (AL038_16725).
- Adenylyl sulfate => 3'-Phosphoadenylyl sulfate. ATP + Adenylyl sulfate <=> ADP + 3'-Phosphoadenylyl sulfate (R00509, EC 2.7.1.25). Catalysed by adenylylsulfate kinase: cysC (AL038_02000).

Modules complete in this genome:
- De novo purine biosynthesis, PRPP + glutamine => IMP (M00048)
- Adenine ribonucleotide biosynthesis, IMP => ADP,ATP (M00049)
- Guanine ribonucleotide biosynthesis, IMP => GDP,GTP (M00050)
- Deoxyribonucleotide biosynthesis, ADP/GDP/CDP/UDP => dATP/dGTP/dCTP/dUTP (M00053)
- PRPP biosynthesis, ribose-5P => PRPP (M00005)
